Organism: Phocaeicola vulgatus CL09T03C04. Proteins placed by automatic annotation (unreviewed entries).

Sub-pathway: D-fructose 6-phosphate from N-acetylneuraminate
Step 5 of 5: glucosamine-6-phosphate deaminase (EC 3.5.99.6). Genes: nagB (HMPREF1058_02504, I9IT75)
  alpha-D-glucosamine 6-phosphate + H2O = beta-D-fructose 6-phosphate + NH4(+) [RHEA:12172]

Pathway: N-acetylneuraminate degradation (amino-sugar metabolism) in Phocaeicola vulgatus CL09T03C04.
